Protein translocation > nucleus > nucleocytoplasmic transport
Lactuca sativa, MapMan bin assignment (PLAZA 5.0)

Identifier: 23.5.1
Parent bin: Protein translocation > nucleus
Child terms with annotated genes: Protein translocation > nucleus > nucleocytoplasmic transport > nuclear pore complex (NPC) (36); Protein translocation > nucleus > nucleocytoplasmic transport > cargo receptor activities (40); Protein translocation > nucleus > nucleocytoplasmic transport > GTPase (Ran) (3); Protein translocation > nucleus > nucleocytoplasmic transport > Ran-activating protein (Ran-GAP) (2); Protein translocation > nucleus > nucleocytoplasmic transport > Ran-activation accessory protein (RanBP1) (2); Protein translocation > nucleus > nucleocytoplasmic transport > RanGDP-specific nuclear import factor (NTF2) (4)

Protein translocation > nucleus > nucleocytoplasmic transport > nuclear pore complex (NPC) (36):
- Lsat_1_v5_gn_8_41780
- Lsat_1_v5_gn_1_87860
- Lsat_1_v5_gn_7_54700
- Lsat_1_v5_gn_4_99980
- Lsat_1_v5_gn_9_117540
- Lsat_1_v5_gn_8_221
- Lsat_1_v5_gn_5_80700
- Lsat_1_v5_gn_1_32000
- Lsat_1_v5_gn_6_80720
- Lsat_1_v5_gn_8_64821
- Lsat_1_v5_gn_2_106321
- Lsat_1_v5_gn_4_163840
- Lsat_1_v5_gn_5_96021
- Lsat_1_v5_gn_8_82001
- Lsat_1_v5_gn_8_149221
- Lsat_1_v5_gn_4_179460
- Lsat_1_v5_gn_6_23120
- Lsat_1_v5_gn_2_122921
- Lsat_1_v5_gn_1_71321
- Lsat_1_v5_gn_4_93961
- Lsat_1_v5_gn_8_21821
- Lsat_1_v5_gn_7_11161
- Lsat_1_v5_gn_9_32341
- Lsat_1_v5_gn_4_74700
- Lsat_1_v5_gn_1_62780
- Lsat_1_v5_gn_6_93441
- Lsat_1_v5_gn_4_126501
- Lsat_1_v5_gn_4_91381
- Lsat_1_v5_gn_8_46521
- Lsat_1_v5_gn_9_104801
- Lsat_1_v5_gn_7_79840
- Lsat_1_v5_gn_1_34841
- Lsat_1_v5_gn_2_65461
- Lsat_1_v5_gn_4_147041
- Lsat_1_v5_gn_6_84320
- Lsat_1_v5_gn_9_82540

Protein translocation > nucleus > nucleocytoplasmic transport > cargo receptor activities (40):
- Lsat_1_v5_gn_0_44640
- Lsat_1_v5_gn_1_114900
- Lsat_1_v5_gn_1_118001
- Lsat_1_v5_gn_1_44140
- Lsat_1_v5_gn_1_54041
- Lsat_1_v5_gn_1_67421
- Lsat_1_v5_gn_1_6760
- Lsat_1_v5_gn_2_118340
- Lsat_1_v5_gn_2_16061
- Lsat_1_v5_gn_2_32281
- Lsat_1_v5_gn_2_58401
- Lsat_1_v5_gn_2_64920
- Lsat_1_v5_gn_2_68180
- Lsat_1_v5_gn_3_103380
- Lsat_1_v5_gn_3_105661
- Lsat_1_v5_gn_3_62681
- Lsat_1_v5_gn_4_106321
- Lsat_1_v5_gn_4_106401
- Lsat_1_v5_gn_4_22540
- Lsat_1_v5_gn_4_22560
- Lsat_1_v5_gn_4_93500
- Lsat_1_v5_gn_5_102281
- Lsat_1_v5_gn_5_53800
- Lsat_1_v5_gn_5_55000
- Lsat_1_v5_gn_6_107681
- Lsat_1_v5_gn_6_115300
- Lsat_1_v5_gn_6_19360
- Lsat_1_v5_gn_6_52680
- Lsat_1_v5_gn_6_69380
- Lsat_1_v5_gn_7_75721
- Lsat_1_v5_gn_7_78561
- Lsat_1_v5_gn_7_961
- Lsat_1_v5_gn_8_100840
- Lsat_1_v5_gn_8_101881
- Lsat_1_v5_gn_8_3740
- Lsat_1_v5_gn_8_59861
- Lsat_1_v5_gn_8_67461
- Lsat_1_v5_gn_9_118641
- Lsat_1_v5_gn_9_47401
- Lsat_1_v5_gn_9_49160

Protein translocation > nucleus > nucleocytoplasmic transport > GTPase (Ran) (3):
- Lsat_1_v5_gn_5_32281
- Lsat_1_v5_gn_1_41900
- Lsat_1_v5_gn_8_57620

Protein translocation > nucleus > nucleocytoplasmic transport > Ran-activating protein (Ran-GAP) (2):
- Lsat_1_v5_gn_5_188240
- Lsat_1_v5_gn_9_3680

Protein translocation > nucleus > nucleocytoplasmic transport > Ran-activation accessory protein (RanBP1) (2):
Lsat_1_v5_gn_8_70741, Lsat_1_v5_gn_5_172701

Protein translocation > nucleus > nucleocytoplasmic transport > RanGDP-specific nuclear import factor (NTF2) (4):
- Lsat_1_v5_gn_0_2440
- Lsat_1_v5_gn_1_121421
- Lsat_1_v5_gn_3_30741
- Lsat_1_v5_gn_4_185021
